# Vesicle trafficking > post-Golgi trafficking > target membrane fusion > membrane fusion complexes > Qc-type SNARE components > SYP7-group component

Organism: Arabidopsis thaliana
Source: MapMan bin assignment (PLAZA 5.0)

Genes assigned to this bin (3):
- SYP71 (syntaxin of plants 71)
- SYP73 (syntaxin of plants 73)
- SYP72 (syntaxin of plants 72)

Identifier: 22.3.5.1.4.3
Parent bin: Vesicle trafficking > post-Golgi trafficking > target membrane fusion > membrane fusion complexes > Qc-type SNARE components
